Pathway: Purine metabolism - Mesoplasma chauliocola
KEGG pathway mchc00230
Organism: Mesoplasma chauliocola (Prokaryotes > Bacteria > Mycoplasmatota > Mesoplasma)
Derived from the reference map by orthology, which does not show that the pathway is active here.
Only part of this genome's gene assignments is listed here.
Class: Metabolism > Nucleotide metabolism

Guanine ribonucleotide biosynthesis, IMP => GDP,GTP (module M00050, partly present)
Step 1: IMP => Xanthosine 5'-phosphate. IMP + NAD+ + H2O <=> Xanthosine 5'-phosphate + NADH + H+ (R01130, EC 1.1.1.205). Catalysed by IMP dehydrogenase: CK556_01885.
Step 2: Xanthosine 5'-phosphate => GMP. ATP + Xanthosine 5'-phosphate + Ammonia <=> AMP + Diphosphate + GMP (R01230, EC 6.3.5.2). Catalysed by GMP synthase (glutamine-hydrolysing): CK556_01880. Alternatively: ATP + Xanthosine 5'-phosphate + L-Glutamine + H2O <=> AMP + Diphosphate + GMP + L-Glutamate (R01231, EC 6.3.5.2). Catalysed by GMP synthase (glutamine-hydrolysing): CK556_01880.
Step 3: GMP <=> GDP. ATP + GMP <=> ADP + GDP (R00332, EC 2.7.4.8). Catalysed by guanylate kinase: CK556_01090.
Step 4: GDP <=> GTP. Reaction R00330.

Adenine ribonucleotide biosynthesis, IMP => ADP,ATP (module M00049, partly present)
Step 1: IMP => N6-(1,2-Dicarboxyethyl)-AMP. GTP + IMP + L-Aspartate <=> GDP + Orthophosphate + N6-(1,2-Dicarboxyethyl)-AMP (R01135, EC 6.3.4.4). Catalysed by adenylosuccinate synthase: CK556_00445.
Step 2: N6-(1,2-Dicarboxyethyl)-AMP => AMP. N6-(1,2-Dicarboxyethyl)-AMP <=> Fumarate + AMP (R01083, EC 4.3.2.2). Catalysed by adenylosuccinate lyase: CK556_00450.
Step 3: AMP <=> ADP. ATP + AMP <=> 2 ADP (R00127, EC 2.7.4.3). Catalysed by adenylate kinase: CK556_00795.
Step 4: ADP <=> ATP. Reaction R00331.

Further reactions
1-(5'-Phosphoribosyl)-5-amino-4-(N-succinocarboxamide)-imidazole <=> 1-(5'-Phosphoribosyl)-5-amino-4-imidazolecarboxamide. 1-(5'-Phosphoribosyl)-5-amino-4-(N-succinocarboxamide)-imidazole <=> Fumarate + 1-(5'-Phosphoribosyl)-5-amino-4-imidazolecarboxamide (R04559, EC 4.3.2.2). Catalysed by adenylosuccinate lyase: CK556_00450.
Inosine <=> Hypoxanthine. Inosine + Orthophosphate <=> Hypoxanthine + alpha-D-Ribose 1-phosphate (R01863, EC 2.4.2.1). Catalysed by purine-nucleoside phosphorylase: deoD (CK556_03715).
Guanosine <=> Guanine. Guanosine + Orthophosphate <=> Guanine + alpha-D-Ribose 1-phosphate (R02147, EC 2.4.2.1). Catalysed by purine-nucleoside phosphorylase: deoD.
D-Ribose 5-phosphate => 5-Phospho-alpha-D-ribose 1-diphosphate. ATP + D-Ribose 5-phosphate <=> AMP + 5-Phospho-alpha-D-ribose 1-diphosphate (R01049, EC 2.7.6.1). Catalysed by ribose-phosphate pyrophosphokinase: CK556_00455.
1-(5'-Phosphoribosyl)-5-amino-4-imidazolecarboxamide <=> 5-Amino-4-imidazolecarboxyamide. 1-(5'-Phosphoribosyl)-5-amino-4-imidazolecarboxamide + Diphosphate <=> 5-Amino-4-imidazolecarboxyamide + 5-Phospho-alpha-D-ribose 1-diphosphate (R04378, EC 2.4.2.7). Catalysed by adenine phosphoribosyltransferase: CK556_01505.
Hypoxanthine => IMP. IMP + Diphosphate <=> Hypoxanthine + 5-Phospho-alpha-D-ribose 1-diphosphate (R01132, EC 2.4.2.8). Catalysed by hypoxanthine phosphoribosyltransferase: hpt (CK556_02660).
Adenine <=> Deoxyadenosine. Deoxyadenosine + Orthophosphate <=> Adenine + 2-Deoxy-D-ribose 1-phosphate (R02557, EC 2.4.2.1). Catalysed by purine-nucleoside phosphorylase: deoD.
Deoxyadenosine => dAMP. ATP + Deoxyadenosine <=> ADP + dAMP (R02089, EC 2.7.1.76). Catalysed by deoxyadenosine/deoxycytidine kinase: CK556_03100, CK556_03105.
dAMP <=> dADP. ATP + dAMP <=> ADP + dADP (R01547, EC 2.7.4.3). Catalysed by adenylate kinase: CK556_00795.
Deoxyinosine <=> Hypoxanthine. Deoxyinosine + Orthophosphate <=> Hypoxanthine + 2-Deoxy-D-ribose 1-phosphate (R02748, EC 2.4.2.1). Catalysed by purine-nucleoside phosphorylase: deoD.
AMP <=> Adenine. AMP + Diphosphate <=> Adenine + 5-Phospho-alpha-D-ribose 1-diphosphate (R00190, EC 2.4.2.7). Catalysed by adenine phosphoribosyltransferase: CK556_01505.
Adenosine <=> Adenine. Adenosine + Orthophosphate <=> Adenine + alpha-D-Ribose 1-phosphate (R01561, EC 2.4.2.1). Catalysed by purine-nucleoside phosphorylase: deoD.
Xanthine => Xanthosine 5'-phosphate. Xanthosine 5'-phosphate + Diphosphate <=> Xanthine + 5-Phospho-alpha-D-ribose 1-diphosphate (R02142, EC 2.4.2.8). Catalysed by hypoxanthine phosphoribosyltransferase: hpt.
Xanthosine <=> Xanthine. Xanthosine + Orthophosphate <=> Xanthine + alpha-D-Ribose 1-phosphate (R02297, EC 2.4.2.1). Catalysed by purine-nucleoside phosphorylase: deoD.
ADP => dADP. dADP + Thioredoxin disulfide + H2O <=> Thioredoxin + ADP (R02017, EC 1.17.4.1). Catalysed by ribonucleoside-diphosphate reductase alpha chain: CK556_03005; ribonucleoside-diphosphate reductase beta chain: nrdF (CK556_03015).
GMP => IMP. IMP + Ammonia + NADP+ <=> GMP + NADPH + H+ (R01134, EC 1.7.1.7). Catalysed by GMP reductase: CK556_00960.
Guanine => GMP. GMP + Diphosphate <=> Guanine + 5-Phospho-alpha-D-ribose 1-diphosphate (R01229, EC 2.4.2.8). Catalysed by hypoxanthine phosphoribosyltransferase: hpt.
GDP => dGDP. dGDP + Thioredoxin disulfide + H2O <=> GDP + Thioredoxin (R02019, EC 1.17.4.1). Catalysed by ribonucleoside-diphosphate reductase alpha chain: CK556_03005; ribonucleoside-diphosphate reductase beta chain: nrdF.
dGTP => dGMP. dGTP + H2O <=> dGMP + Diphosphate (R01855, EC 3.6.1.-). Catalysed by XTP/dITP diphosphohydrolase: CK556_02065.
dGMP <=> dGDP. ATP + dGMP <=> ADP + dGDP (R02090, EC 2.7.4.8). Catalysed by guanylate kinase: CK556_01090.
N6-Succino-2-amino-2'-deoxyadenylate => dZMP. N6-Succino-2-amino-2'-deoxyadenylate <=> dZMP + Fumarate (R12851, EC 4.3.2.2). Catalysed by adenylosuccinate lyase: CK556_00450.
dZMP => dZDP. dZMP + ATP <=> dZDP + ADP (R12852, EC 2.7.4.8). Catalysed by guanylate kinase: CK556_01090.
Deoxyguanosine <=> Guanine. Deoxyguanosine + Orthophosphate <=> Guanine + 2-Deoxy-D-ribose 1-phosphate (R01969, EC 2.4.2.1). Catalysed by purine-nucleoside phosphorylase: deoD.
GTP => Guanosine 3'-diphosphate 5'-triphosphate. ATP + GTP <=> AMP + Guanosine 3'-diphosphate 5'-triphosphate (R00429, EC 2.7.6.5). Catalysed by GTP diphosphokinase / guanosine-3',5'-bis(diphosphate) 3'-diphosphatase: CK556_01515.
Guanosine 3',5'-bis(diphosphate) <=> GDP. Guanosine 3',5'-bis(diphosphate) + H2O <=> GDP + Diphosphate (R00336, EC 3.1.7.2). Catalysed by GTP diphosphokinase / guanosine-3',5'-bis(diphosphate) 3'-diphosphatase: CK556_01515.
ITP => IMP. ITP + H2O <=> IMP + Diphosphate (R00720, EC 3.6.1.66). Catalysed by XTP/dITP diphosphohydrolase: CK556_02065.
alpha-D-Ribose 1-phosphate <=> D-Ribose 5-phosphate (R01057, EC 5.4.2.2). Catalysed by phosphoglucomutase: CK556_00675.
XTP => Xanthosine 5'-phosphate. XTP + H2O <=> Xanthosine 5'-phosphate + Diphosphate (R02720, EC 3.6.1.66). Catalysed by XTP/dITP diphosphohydrolase: CK556_02065.
dITP => 2'-Deoxyinosine 5'-phosphate. dITP + H2O <=> 2'-Deoxyinosine 5'-phosphate + Diphosphate (R03531, EC 3.6.1.66). Catalysed by XTP/dITP diphosphohydrolase: CK556_02065.
2',3'-Cyclic AMP => 3'-AMP. 2',3'-Cyclic AMP + H2O <=> 3'-AMP (R03537, EC 3.1.4.16). Catalysed by 2',3'-cyclic-nucleotide 2'-phosphodiesterase: CK556_01320.
2',3'-Cyclic GMP => Guanosine 3'-phosphate. 2',3'-Cyclic GMP + H2O <=> Guanosine 3'-phosphate (R05135, EC 3.1.4.16). Catalysed by 2',3'-cyclic-nucleotide 2'-phosphodiesterase: CK556_01320.

Modules complete in this genome
PRPP biosynthesis, ribose-5P => PRPP (M00005)
